A KEGG organism pathway
Organism: Gordonia abscondita MP11Mi
Derived from the reference map by orthology, which does not show that the pathway is active here.
Only part of this genome's gene assignments is listed here.

## Reactions
  Deamino-NAD+ => NAD+. ATP + Deamino-NAD+ + L-Glutamine + H2O <=> AMP + Diphosphate + NAD+ + L-Glutamate (R00257, EC 6.3.5.1). Catalysed by NAD+ synthase (glutamine-hydrolysing): nadE (MP11Mi_19950).

Name of this pathway: Nicotinate and nicotinamide metabolism - Gordonia abscondita MP11Mi
KEGG pathway gabs00760
Class: Metabolism > Metabolism of cofactors and vitamins
